EMBL GEMs Aquimarina muelleri DSM 19832: Other Amino Acid Metabolism
Organism: Aquimarina muelleri DSM 19832
3 reactions and 3 genes.
The model file names no subsystems; reactions are grouped by the subsystem or pathway that their identifiers have in BiGG, VMH, KEGG or MetaCyc, so a group may be only a fragment of its pathway.

reaction | equation | compartment | EC | gene rule | PMID
Choline dehydrogenase | Choline + NAD+ => Betaine aldehyde + H+ + NADH | cytosol | 1.1.1.1 | WP_027413076.1 | -
D amino acid oxidase | D-Alanine + H2O + O2 => Hydrogen peroxide + Ammonium + Pyruvate | cytosol | 1.4.3.3 | WP_027413757.1 | -
G glutamyltransferase | L-Alanine + Reduced glutathione => Cys-Gly + 5 L Glutamyl L alanine | cytosol | 2.3.2.2 | WP_027414434.1 | -